Organism: Physcomitrium patens
Source: MapMan bin assignment (MapMan store resource 542)

Genes assigned to this bin (1):
- pp3c7_5840v3.1

MapMan bin: Plant reproduction > flowering > autonomous floral-promotion pathway > flowering time factor (LD)
Identifier: 28.1.2.6
Parent bin: Plant reproduction > flowering > autonomous floral-promotion pathway
